Gut microbiome atlas model msp_0402: Transport
Organism: unclassified Lachnoclostridium (metagenomic species pangenome msp_0402)
161 reactions.
The model file names no subsystems; reactions are grouped by the subsystem or pathway that their identifiers have in BiGG, VMH, KEGG or MetaCyc, so a group may be only a fragment of its pathway.

- Cl- [boundary] ⇌ Cl- [cytosol]. t_Cl, no gene assigned.
- Sulfate [boundary] ⇌ Sulfate [cytosol]. t_Sulfate, no gene assigned.
- Cu2+ [boundary] ⇌ Cu2+ [cytosol]. t_Cu2+, no gene assigned.
- Mg [boundary] ⇌ Mg [cytosol]. t_Mg, no gene assigned.
- Ca2+ [boundary] ⇌ Ca2+ [cytosol]. t_Ca2+, no gene assigned.
- NH3 [boundary] ⇌ NH3 [cytosol]. t_NH3, no gene assigned.
- H2O [boundary] ⇌ H2O [cytosol]. t_H2O, no gene assigned.
- Biomass [boundary] ⇌ Biomass [cytosol]. t_Biomass, no gene assigned.
- D-Lactate [boundary] ⇌ D-Lactate [cytosol]. t_D-Lactate, no gene assigned.
- Ethanol [boundary] ⇌ Ethanol [cytosol]. t_Ethanol, no gene assigned.
- Formate [boundary] ⇌ Formate [cytosol]. t_Formate, no gene assigned.
- H2 [boundary] ⇌ H2 [cytosol]. t_H2, no gene assigned.
- L-Lactate [boundary] ⇌ L-Lactate [cytosol]. t_L-Lactate, no gene assigned.
- Nitrite [boundary] ⇌ Nitrite [cytosol]. t_Nitrite, no gene assigned.
- Phosphate [boundary] ⇌ Phosphate [cytosol]. t_Phosphate, no gene assigned.
- Propionate [boundary] ⇌ Propionate [cytosol]. t_Propionate, no gene assigned.
- O2 [boundary] ⇌ O2 [cytosol]. t_O2, no gene assigned.
- D-Glucose [boundary] ⇌ D-Glucose [cytosol]. t_D-Glucose, no gene assigned.
- CO2 [boundary] ⇌ CO2 [cytosol]. t_CO2, no gene assigned.
- Acetate [boundary] ⇌ Acetate [cytosol]. t_Acetate, no gene assigned.
- Succinate [boundary] ⇌ Succinate [cytosol]. t_Succinate, no gene assigned.
- H2S [boundary] ⇌ H2S [cytosol]. t_H2S, no gene assigned.
- Fe2+ [boundary] ⇌ Fe2+ [cytosol]. t_Fe2, no gene assigned.
- fe3 [boundary] ⇌ fe3 [cytosol]. t_fe3, no gene assigned.
- Acetaldehyde [boundary] ⇌ Acetaldehyde [cytosol]. t_Acetaldehyde, no gene assigned.
- Adenosine [boundary] ⇌ Adenosine [cytosol]. t_Adenosine, no gene assigned.
- AMP [boundary] ⇌ AMP [cytosol]. t_AMP, no gene assigned.
- Amylotriose [boundary] ⇌ Amylotriose [cytosol]. t_Amylotriose, no gene assigned.
- BIOT [boundary] ⇌ BIOT [cytosol]. t_BIOT, no gene assigned.
- Choline [boundary] ⇌ Choline [cytosol]. t_Choline, no gene assigned.
- Cytidine [boundary] ⇌ Cytidine [cytosol]. t_Cytidine, no gene assigned.
- Cytosine [boundary] ⇌ Cytosine [cytosol]. t_Cytosine, no gene assigned.
- D-Alanine [boundary] ⇌ D-Alanine [cytosol]. t_DAlanine, no gene assigned.
- Deoxyadenosine [boundary] ⇌ Deoxyadenosine [cytosol]. t_Deoxyadenosine, no gene assigned.
- Deoxycytidine [boundary] ⇌ Deoxycytidine [cytosol]. t_Deoxycytidine, no gene assigned.
- Deoxyguanosine [boundary] ⇌ Deoxyguanosine [cytosol]. t_Deoxyguanosine, no gene assigned.
- Deoxyinosine [boundary] ⇌ Deoxyinosine [cytosol]. t_Deoxyinosine, no gene assigned.
- Deoxyuridine [boundary] ⇌ Deoxyuridine [cytosol]. t_Deoxyuridine, no gene assigned.
- D-Ribose [boundary] ⇌ D-Ribose [cytosol]. t_DRibose, no gene assigned.
- D-Serine [boundary] ⇌ D-Serine [cytosol]. t_DSerine, no gene assigned.
- GLUM [boundary] ⇌ GLUM [cytosol]. t_GLUM, no gene assigned.
- Glycerol [boundary] ⇌ Glycerol [cytosol]. t_Glycerol, no gene assigned.
- GSH [boundary] ⇌ GSH [cytosol]. t_GSH, no gene assigned.
- Guanine [boundary] ⇌ Guanine [cytosol]. t_Guanine, no gene assigned.
- H2S2O3 [boundary] ⇌ H2S2O3 [cytosol]. t_H2S2O3, no gene assigned.
- Heme [boundary] ⇌ Heme [cytosol]. t_Heme, no gene assigned.
- Homocysteine [boundary] ⇌ Homocysteine [cytosol]. t_Homocysteine, no gene assigned.
- HYXN [boundary] ⇌ HYXN [cytosol]. t_HYXN, no gene assigned.
- Inosine [boundary] ⇌ Inosine [cytosol]. t_Inosine, no gene assigned.
- LACT [boundary] ⇌ LACT [cytosol]. t_LACT, no gene assigned.
- L-Alanine [boundary] ⇌ L-Alanine [cytosol]. t_LAlanine, no gene assigned.
- L-Arabinose [boundary] ⇌ L-Arabinose [cytosol]. t_LArabinose, no gene assigned.
- L-Arginine [boundary] ⇌ L-Arginine [cytosol]. t_LArginine, no gene assigned.
- L-Asparagine [boundary] ⇌ L-Asparagine [cytosol]. t_LAsparagine, no gene assigned.
- L-Aspartate [boundary] ⇌ L-Aspartate [cytosol]. t_LAspartate, no gene assigned.
- L-Cysteine [boundary] ⇌ L-Cysteine [cytosol]. t_LCysteine, no gene assigned.
- L-Glutamate [boundary] ⇌ L-Glutamate [cytosol]. t_LGlutamate, no gene assigned.
- L-Glutamine [boundary] ⇌ L-Glutamine [cytosol]. t_LGlutamine, no gene assigned.
- L-Histidine [boundary] ⇌ L-Histidine [cytosol]. t_LHistidine, no gene assigned.
- L-Inositol [boundary] ⇌ L-Inositol [cytosol]. t_LInositol, no gene assigned.
- L-Isoleucine [boundary] ⇌ L-Isoleucine [cytosol]. t_LIsoleucine, no gene assigned.
- L-Leucine [boundary] ⇌ L-Leucine [cytosol]. t_LLeucine, no gene assigned.
- L-Lysine [boundary] ⇌ L-Lysine [cytosol]. t_LLysine, no gene assigned.
- L-Methionine [boundary] ⇌ L-Methionine [cytosol]. t_LMethionine, no gene assigned.
- L-Phenylalanine [boundary] ⇌ L-Phenylalanine [cytosol]. t_LPhenylalanine, no gene assigned.
- L-Threonine [boundary] ⇌ L-Threonine [cytosol]. t_LThreonine, no gene assigned.
- L-Tryptophan [boundary] ⇌ L-Tryptophan [cytosol]. t_LTryptophan, no gene assigned.
- L-Tyrosine [boundary] ⇌ L-Tyrosine [cytosol]. t_LTyrosine, no gene assigned.
- L-Valine [boundary] ⇌ L-Valine [cytosol]. t_LValine, no gene assigned.
- Maltose [boundary] ⇌ Maltose [cytosol]. t_Maltose, no gene assigned.
- Niacin [boundary] ⇌ Niacin [cytosol]. t_Niacin, no gene assigned.
- Ornithine [boundary] ⇌ Ornithine [cytosol]. t_Ornithine, no gene assigned.
- PPi [boundary] ⇌ PPi [cytosol]. t_PPi, no gene assigned.
- Pyridoxol [boundary] ⇌ Pyridoxol [cytosol]. t_Pyridoxol, no gene assigned.
- XAN [boundary] ⇌ XAN [cytosol]. t_XAN, no gene assigned.
- 1,3-Propanediol [boundary] ⇌ 1,3-Propanediol [cytosol]. t_1,3Propanediol, no gene assigned.
- 5'-Deoxyadenosine [boundary] ⇌ 5'-Deoxyadenosine [cytosol]. t_5Deoxyadenosine, no gene assigned.
- Acetoacetate [boundary] ⇌ Acetoacetate [cytosol]. t_Acetoacetate, no gene assigned.
- BET [boundary] ⇌ BET [cytosol]. t_BET, no gene assigned.
- Calomide [boundary] ⇌ Calomide [cytosol]. t_Calomide, no gene assigned.
- Cbl [boundary] ⇌ Cbl [cytosol]. t_Cbl, no gene assigned.
- Citrate [boundary] ⇌ Citrate [cytosol]. t_Citrate, no gene assigned.
- Cys-Gly [boundary] ⇌ Cys-Gly [cytosol]. t_CysGly, no gene assigned.
- Glycine [boundary] ⇌ Glycine [cytosol]. t_Glycine, no gene assigned.
- Glycolaldehyde [boundary] ⇌ Glycolaldehyde [cytosol]. t_Glycolaldehyde, no gene assigned.
- L-Proline [boundary] ⇌ L-Proline [cytosol]. t_LProline, no gene assigned.
- Maltohexaose [boundary] ⇌ Maltohexaose [cytosol]. t_Maltohexaose, no gene assigned.
- Methanol [boundary] ⇌ Methanol [cytosol]. t_Methanol, no gene assigned.
- N-Acetyl-D-glucosamine [boundary] ⇌ N-Acetyl-D-glucosamine [cytosol]. t_NAcetylDglucosamine, no gene assigned.
- PM [boundary] ⇌ PM [cytosol]. t_PM, no gene assigned.
- Putrescine [boundary] ⇌ Putrescine [cytosol]. t_Putrescine, no gene assigned.
- Pyridoxal [boundary] ⇌ Pyridoxal [cytosol]. t_Pyridoxal, no gene assigned.
- Riboflavin [boundary] ⇌ Riboflavin [cytosol]. t_Riboflavin, no gene assigned.
- Salicin [boundary] ⇌ Salicin [cytosol]. t_Salicin, no gene assigned.
- Sorbitol [boundary] ⇌ Sorbitol [cytosol]. t_Sorbitol, no gene assigned.
- Spermidine [boundary] ⇌ Spermidine [cytosol]. t_Spermidine, no gene assigned.
- Sucrose [boundary] ⇌ Sucrose [cytosol]. t_Sucrose, no gene assigned.
- Taurine [boundary] ⇌ Taurine [cytosol]. t_Taurine, no gene assigned.
- Thiamin [boundary] ⇌ Thiamin [cytosol]. t_Thiamin, no gene assigned.
- Thymidine [boundary] ⇌ Thymidine [cytosol]. t_Thymidine, no gene assigned.
- Thyminose [boundary] ⇌ Thyminose [cytosol]. t_Thyminose, no gene assigned.
- TRHL [boundary] ⇌ TRHL [cytosol]. t_TRHL, no gene assigned.
- Uracil [boundary] ⇌ Uracil [cytosol]. t_Uracil, no gene assigned.
- Uridine [boundary] ⇌ Uridine [cytosol]. t_Uridine, no gene assigned.
- Ursin [boundary] ⇌ Ursin [cytosol]. t_Ursin, no gene assigned.
- Mn2+ [boundary] ⇌ Mn2+ [cytosol]. t_Mn2+, no gene assigned.
- Formaldehyde [boundary] ⇌ Formaldehyde [cytosol]. t_Formaldehyde, no gene assigned.
- Fumarate [boundary] ⇌ Fumarate [cytosol]. t_Fumarate, no gene assigned.
- Oxidized glutathione [boundary] ⇌ Oxidized glutathione [cytosol]. t_Oxidized glutathione, no gene assigned.
- Adenine [boundary] ⇌ Adenine [cytosol]. t_Adenine, no gene assigned.
- Nicotinamide [boundary] ⇌ Nicotinamide [cytosol]. t_Nicotinamide, no gene assigned.
- Co2+ [boundary] ⇌ Co2+ [cytosol]. t_Co2+, no gene assigned.
- D-Glutamate [boundary] ⇌ D-Glutamate [cytosol]. t_D-Glutamate, no gene assigned.
- Chorismate [boundary] ⇌ Chorismate [cytosol]. t_Chorismate, no gene assigned.
- Folate [boundary] ⇌ Folate [cytosol]. t_Folate, no gene assigned.
- N-Acetyl-D-mannosamine [boundary] ⇌ N-Acetyl-D-mannosamine [cytosol]. t_N-Acetyl-D-mannosamine, no gene assigned.
- Siroheme [boundary] ⇌ Siroheme [cytosol]. t_Siroheme, no gene assigned.
- Menaquinone 7 [boundary] ⇌ Menaquinone 7 [cytosol]. t_Menaquinone 7, no gene assigned.
- NADH [cytosol] + 5 H+ [cytosol] + Menaquinone 7 [cytosol] → NAD [cytosol] + mql7 [cytosol] + 4 H+ [extracellularC]. NADH dehydrogenase (menaquinone-7 & 4 protons) (EC 1.6.5.3), no gene assigned.
- NADH [cytosol] + 3 H+ [cytosol] + Menaquinone 7 [cytosol] → NAD [cytosol] + mql7 [cytosol] + 2 H+ [extracellularC]. NADH dehydrogenase (Menaquinone 7 & 2 protons), no gene assigned.
- 2-Demethylmenaquinone 8 [boundary] ⇌ 2-Demethylmenaquinone 8 [cytosol]. t_2-Demethylmenaquinone 8, no gene assigned.
- NADH [cytosol] + 2-Demethylmenaquinone 8 [cytosol] + H+ [extracellularC] → NAD [cytosol] + 2-Demethylmenaquinol 8 [cytosol]. NADH dehydrogenase (demethylmenaquinone-8 & 3 protons) (periplasm) (EC 1.6.5.3), no gene assigned.
- NADH [cytosol] + 3.8 H+ [cytosol] + 2-Demethylmenaquinone 8 [cytosol] → NAD [cytosol] + 2-Demethylmenaquinol 8 [cytosol] + 2.8 H+ [extracellularC]. NADH dehydrogenase (demethylmenaquinone-8 & 2.8 protons) (EC 1.6.5.3), no gene assigned.
- Menaquinone 8 [boundary] ⇌ Menaquinone 8 [cytosol]. t_Menaquinone 8, no gene assigned.
- NADH [cytosol] + 4 H+ [cytosol] + Menaquinone 8 [cytosol] → NAD [cytosol] + Menaquinol 8 [cytosol] + 3 H+ [extracellularC]. NADH dehydrogenase (menaquinone-8 & 3 protons) (periplasm) (EC 1.6.5.3), no gene assigned.
- NADH [cytosol] + 3 H+ [cytosol] + Menaquinone 8 [cytosol] → NAD [cytosol] + Menaquinol 8 [cytosol] + 2 H+ [extracellularC]. NADH dehydrogenase (menaquinone-8 & 2 protons) (EC 1.6.5.3), no gene assigned.
- Ubiquinone-8 [boundary] ⇌ Ubiquinone-8 [cytosol]. t_Ubiquinone-8, no gene assigned.
- 2-Oxobutyrate [boundary] ⇌ 2-Oxobutyrate [cytosol]. t_2-Oxobutyrate, no gene assigned.
- 3MOP [boundary] ⇌ 3MOP [cytosol]. t_3MOP, no gene assigned.
- Neu5Ac [boundary] ⇌ Neu5Ac [cytosol]. t_Neu5Ac, no gene assigned.
- Glycerol-3-phosphate [boundary] ⇌ Glycerol-3-phosphate [cytosol]. t_Glycerol-3-phosphate, no gene assigned.
- H+ [boundary] ⇌ H+ [cytosol]. t_H+, no gene assigned.
- indol [boundary] ⇌ indol [cytosol]. t_indol, no gene assigned.
- Nicotinamide ribonucleotide [boundary] ⇌ Nicotinamide ribonucleotide [cytosol]. t_Nicotinamide ribonucleotide, no gene assigned.
- PAN [boundary] ⇌ PAN [cytosol]. t_PAN, no gene assigned.
- Pyridoxal phosphate [boundary] ⇌ Pyridoxal phosphate [cytosol]. t_Pyridoxal phosphate, no gene assigned.
- Zn2+ [boundary] ⇌ Zn2+ [cytosol]. t_Zn2+, no gene assigned.
- 1,2-Diacyl-sn-glycerol dioctadecanoyl [boundary] ⇌ 1,2-Diacyl-sn-glycerol dioctadecanoyl [cytosol]. t_1,2-Diacyl-sn-glycerol dioctadecanoyl, no gene assigned.
- meso-2,6-Diaminopimelate [boundary] ⇌ meso-2,6-Diaminopimelate [cytosol]. t_meso-2,6-Diaminopimelate, no gene assigned.
- L-Serine [boundary] ⇌ L-Serine [cytosol]. t_L-Serine, no gene assigned.
- D-Fructose [boundary] ⇌ D-Fructose [cytosol]. t_D-Fructose, no gene assigned.
- D-Mannose [boundary] ⇌ D-Mannose [cytosol]. t_D-Mannose, no gene assigned.
- Cholesterol [boundary] ⇌ Cholesterol [cytosol]. t_Cholesterol, no gene assigned.
- L-Rhamnose [boundary] ⇌ L-Rhamnose [cytosol]. t_L-Rhamnose, no gene assigned.
- beta D-Galactose [boundary] ⇌ beta D-Galactose [cytosol]. t_beta D-Galactose, no gene assigned.
- L-Fucose [boundary] ⇌ L-Fucose [cytosol]. t_L-Fucose, no gene assigned.
- Arabinan [boundary] ⇌ Arabinan [cytosol]. t_Arabinan, no gene assigned.
- Starch [boundary] ⇌ Starch [cytosol]. t_Starch, no gene assigned.
- octanoate [boundary] ⇌ octanoate [cytosol]. t_octanoate, no gene assigned.
- Melibiose [boundary] ⇌ Melibiose [cytosol]. t_Melibiose, no gene assigned.
- Amylose [boundary] ⇌ Amylose [cytosol]. t_Amylose, no gene assigned.
- Melitose [boundary] ⇌ Melitose [cytosol]. t_Raffinose_Melitose, no gene assigned.
- Isovaleric acid [boundary] ⇌ Isovaleric acid [cytosol]. t_Isovaleric_acid, no gene assigned.
- H2O2 [boundary] ⇌ H2O2 [cytosol]. t_H2O2, no gene assigned.
- NADH [cytosol] + 4 H+ [cytosol] + Ubiquinone-8 [cytosol] → NAD [cytosol] + Ubiquinol-8 [cytosol] + 3 H+ [extracellularC]. NADH dehydrogenase (ubiquinone-8 & 3 protons) (periplasm) (EC 1.6.5.3), no gene assigned.
- QH2 [cytosol] → Q [cytosol] + 2 H+ [extracellularC]. NADH:ubiquinone oxidoreductase (EC 1.6.5.3, 1.6.99.3), no gene assigned.
- NADH [cytosol] + 5 H+ [cytosol] + Ubiquinone-8 [cytosol] → NAD [cytosol] + Ubiquinol-8 [cytosol] + 4 H+ [extracellularC]. NADH dehydrogenase (ubiquinone-8 & 4 protons) (EC 1.6.5.3), no gene assigned.
- NADH [cytosol] + 5 H+ [cytosol] + methylmenaquinone 7 [cytosol] → NAD [cytosol] + methymenaquinol 7 [cytosol] + 4 H+ [extracellularC]. NADH dehydrogenase (methylmenaquinone-7 & 4 protons) (EC 1.6.5.3), no gene assigned.
- NADH [cytosol] + 4.5 H+ [cytosol] + Ubiquinone-8 [cytosol] → NAD [cytosol] + Ubiquinol-8 [cytosol] + 3.5 H+ [extracellularC]. NADH dehydrogenase (ubiquinone-8 & 3.5 protons) (EC 1.6.5.3), no gene assigned.
- Sulfite [boundary] ⇌ Sulfite [cytosol]. t_Sulfite, no gene assigned.
- N2 [boundary] ⇌ N2 [cytosol]. t_Nitrogen, no gene assigned.